L-phenylalanine degradation in Ferrimonas aestuarii

Class: Amino-acid degradation. Proteins placed by automatic annotation (unreviewed entries).

Sub-pathway: acetoacetate and fumarate from L-phenylalanine
Step 1 of 6: phenylalanine 4-monooxygenase (EC 1.14.16.1). Genes: FCL42_18735 (A0A4U1BJW6)
  (6R)-L-erythro-5,6,7,8-tetrahydrobiopterin + L-phenylalanine + O2 = (4aS,6R)-4a-hydroxy-L-erythro-5,6,7,8-tetrahydrobiopterin + L-tyrosine [RHEA:20273]
